Pathway: Phenylalanine metabolism - Metarhizium acridum
KEGG pathway maw00360
Organism: Metarhizium acridum (Eukaryotes > Fungi > Ascomycetes > Sordariomycetes)
The steps and any description are KEGG's general ones. This genome's genes are matched to them by orthology.
Class: Metabolism > Amino acid metabolism

[Reactions]
- (3S)-3-Hydroxyadipyl-CoA => 3-Oxoadipyl-CoA. (3S)-3-Hydroxyadipyl-CoA + NAD+ <=> 3-Oxoadipyl-CoA + NADH + H+ (R06941, EC 1.1.1.157). Catalysed by 3-hydroxybutyryl-CoA dehydrogenase: J3458_012721 (19250248).
- Phenylacetic acid => 2-Hydroxyphenylacetate. Phenylacetic acid + [Reduced NADPH---hemoprotein reductase] + Oxygen <=> 2-Hydroxyphenylacetate + [Oxidized NADPH---hemoprotein reductase] + H2O (R05487, EC 1.14.14.54). Catalysed by phenylacetate 2-hydroxylase: J3458_021142 (19252919), J3458_021220 (90964224).
- Phenylpyruvate <=> L-Phenylalanine. L-Phenylalanine + 2-Oxoglutarate <=> Phenylpyruvate + L-Glutamate (R00694, EC 2.6.1.1, 2.6.1.5, 2.6.1.57, 2.6.1.9). Catalysed by histidinol-phosphate aminotransferase: HIS5_1 (19250696); aromatic amino acid aminotransferase I / 2-aminoadipate transaminase: ARO8_1 (19251432); aspartate aminotransferase, cytoplasmic: aat2_2 (90961771); aspartate aminotransferase, mitochondrial: AAT1 (19253080).
- Phenylpyruvate => 2-Hydroxyphenylacetate. Phenylpyruvate + Oxygen <=> 2-Hydroxyphenylacetate + CO2 (R01372, EC 1.13.11.27). Catalysed by 4-hydroxyphenylpyruvate dioxygenase: J3458_019059 (19246326).
- L-Phenylalanine => Phenylpyruvate. L-Phenylalanine + H2O + Oxygen <=> Phenylpyruvate + Ammonia + Hydrogen peroxide (R00689, EC 1.4.3.2). Catalysed by L-amino-acid oxidase: J3458_021424 (19253589).
- 2-Phenylacetamide => Phenylacetic acid. 2-Phenylacetamide + H2O <=> Phenylacetic acid + Ammonia (R02540, EC 3.5.1.4). Catalysed by amidase: J3458_005520 (19244640), J3458_019639 (19245710), J3458_000337 (19247688), J3458_003336 (19249603), J3458_002839 (19250482), J3458_018875 (19251756), J3458_000217 (19252284).
- L-Phenylalanine => trans-Cinnamate. L-Phenylalanine <=> trans-Cinnamate + Ammonia (R00697, EC 4.3.1.24). Catalysed by phenylalanine ammonia-lyase: J3458_020783 (19250313).
- L-Phenylalanine => 2-Phenylacetamide. L-Phenylalanine + Oxygen <=> 2-Phenylacetamide + CO2 (R00698, EC 1.11.1.21). Catalysed by catalase-peroxidase: J3458_017737 (19250580).
- L-Phenylalanine => Phenethylamine. L-Phenylalanine <=> Phenethylamine + CO2 (R00699, EC 4.1.1.28). Catalysed by aromatic-L-amino-acid/L-tryptophan decarboxylase: J3458_020515 (19251048).
- Phenethylamine <=> Phenylacetaldehyde. Phenethylamine + Oxygen + H2O <=> Phenylacetaldehyde + Ammonia + Hydrogen peroxide (R02613, EC 1.4.3.21). Catalysed by primary-amine oxidase: J3458_022481 (19246456), J3458_012907 (19246662), J3458_002150 (19250703), J3458_021087 (19251177), J3458_020895 (19252791).
